# Citrate Lyase Activation (SMP0483996, PW506651)

Organism: Escherichia coli K-12
Category: Metabolite Pathway / Metabolic
Propagated by homology from SMP0002087

## Description
The citrate lyase activation starts with a 3-dephospho-CoA reacting with ATP and a hydrogen ion through a triphosphoribosyl-dephospho-CoA synthase resulting in a adenine and a 2'-(5'-triphospho-alpha-D-ribosyl)-3'-dephospho-CoA. The latter compound in turn reacts with with a citrate lyase acyl-carrier protein through a apo-citrate lyase phosphoribosyl-dephospho-CoA transferase resulting in the release of a pyrophosphate and a hydrogen ion and a holo citrate lyase acyl-carrier protein.This protein complex can either react with a hydrogen ion and a acetate resulting in the release of a water and an acetyl-holo citrate lyase acyl-carrier protein. The holo acyl-carrier protein creacts with an ATP and an acetate through a citrate lyase synthase resulting in the release of an AMP, a pyrophosphate and an acetyl-holo citrate lyase acyl-ccarrier protein. The holo citrate lyase acyl-carrier protein can also interact with an S-acetyl phosphopantethiene resulting in the release of a 4-phosphopantethiene and an acetyl-holo citrate lyase acyl-carrier protein.

## Compounds and other labels in the diagram
2'-(5-Triphosphoribosyl)-3'-dephospho-CoA; 4'-phosphopantetheine; [a holo citrate lyase acyl-carrier protein];  [an apo citrate-lyase acyl-carrier protein]; Acetic acid; Adenine; Adenosine monophosphate; Adenosine triphosphate; an acetyl-[holo citrate lyase acyl-carrier protein]; Dephospho-CoA; Hydrogen Ion; Pyrophosphate; S-acetyl phosphopantetheine; Water